RNA processing > organelle machinery > pre-mRNA splicing > plastidial RNA splicing > group-II intron splicing > splicing factor (WSL4)
Schrenkiella parvula, MapMan bin assignment (PLAZA 5.0)

Identifier: 16.11.4.1.1.11
Parent bin: RNA processing > organelle machinery > pre-mRNA splicing > plastidial RNA splicing > group-II intron splicing

Genes assigned to this bin (1):
- Sp1g08530
